One subsystem of EMBL GEMs Streptomyces griseoaurantiacus M045, a genome-scale metabolic model of Streptomyces griseoaurantiacus M045: 23 reactions and 38 genes.
The model file names no subsystems; reactions are grouped by the subsystem or pathway that their identifiers have in BiGG, VMH, KEGG or MetaCyc, so a group may be only a fragment of its pathway.

1. Alcohol dehydrogenase (ethanol, NADP), EC 1.1.1.1, 1.1.1.184, 1.1.1.2
   Ethanol + NADP+ ⇌ Acetaldehyde + H+ + NADPH  (cytosol)
   Genes: WP_040893954.1 or OHB09_RS27960

2. Enolase, EC 4.2.1.11
   D-Glycerate 2-phosphate ⇌ H2O + Phosphoenolpyruvate  (cytosol)
   Genes: eno

3. Pyruvate kinase, EC 2.7.1.40
   ADP + H+ + Phosphoenolpyruvate → ATP + Pyruvate  (cytosol)
   Genes: WP_006142507.1 or fabF

4. L-lactate dehydrogenase, EC 1.1.1.27
   L-Lactate + NAD+ ⇌ H+ + NADH + Pyruvate  (cytosol)
   Genes: WP_006139240.1

5. Phosphoenolpyruvate synthase, EC 2.7.9.2
   ATP + H2O + Pyruvate → AMP + 2 H+ + Phosphoenolpyruvate + Phosphate  (cytosol)
   Genes: WP_006137230.1

6. Fructose-bisphosphate aldolase, EC 4.1.2.13
   D-Fructose 1,6-bisphosphate ⇌ Dihydroxyacetone phosphate + Glyceraldehyde 3-phosphate  (cytosol)
   Genes: OHB09_RS30540 or WP_006140178.1 or fbaA

7. Triose-phosphate isomerase, EC 5.3.1.1
   Dihydroxyacetone phosphate ⇌ Glyceraldehyde 3-phosphate  (cytosol)
   Genes: WP_006143447.1 or WP_006143448.1

8. Glyceraldehyde-3-phosphate dehydrogenase, EC 1.2.1.59
   Glyceraldehyde 3-phosphate + NAD+ + Phosphate ⇌ 3-Phospho-D-glyceroyl phosphate + H+ + NADH  (cytosol)
   Genes: WP_006137043.1 or WP_006140097.1 or gap

9. Glyceraldehyde-3-phosphate dehydrogenase (NAD(P)+) (phosphorylating), EC 1.2.1.59
   3-Phospho-D-glyceroyl phosphate + H+ + NADPH → Glyceraldehyde 3-phosphate + NADP+ + Phosphate  (cytosol)
   Genes: WP_006140097.1

10. Phosphoglycerate kinase, EC 2.7.2.3
   3-Phospho-D-glycerate + ATP ⇌ 3-Phospho-D-glyceroyl phosphate + ADP  (cytosol)
   Genes: WP_006143448.1

11. Fructose-bisphosphatase, EC 3.1.3.11
   D-Fructose 1,6-bisphosphate + H2O → D-Fructose 6-phosphate + Phosphate  (cytosol)
   Genes: glpX or hisN

12. Glucose 6 phosphate isomerase, EC 5.3.1.9
   Beta D glucose 6 phosphate ⇌ D-Fructose 6-phosphate  (cytosol)

13. Glucose-6-phosphate isomerase, EC 5.3.1.9
   D-Glucose 6-phosphate ⇌ D-Fructose 6-phosphate  (cytosol)
   Genes: WP_006143445.1

14. Glycine-cleavage complex, EC 1.8.1.4
   NAD+ + Dihydrolipolprotein → H+ + NADH + Lipoylprotein  (cytosol)
   Genes: OHB09_RS20600 and WP_040895822.1

15. PEPCK re, EC 4.1.1.32
   GTP + Oxaloacetate → CO2 + GDP + Phosphoenolpyruvate  (cytosol)
   Genes: WP_006138201.1

16. Phosphoglycerate mutase, EC 5.4.2.12
   D-Glycerate 2-phosphate ⇌ 3-Phospho-D-glycerate  (cytosol)
   Genes: WP_006137420.1 or WP_006138917.1 or OHB09_RS14880 or WP_006139760.1 or OHB09_RS07135

17. Glucose-6-phosphate phosphatase, EC 3.1.3.9
   D-Glucose 6-phosphate + H2O → D-Glucose + Phosphate  (cytosol)
   Genes: WP_006139921.1

18. Hexokinase (D-glucose:ATP), EC 2.7.1.2
   ATP + D-Glucose → ADP + D-Glucose 6-phosphate + H+  (cytosol)
   Genes: OHB09_RS25795 or OHB09_RS08480 or OHB09_RS03600 or WP_040894092.1

19. 1,4-alpha-glucan branching enzyme (glycogen -> bglycogen), EC 2.4.1.18
   Glycogen → Branching glycogen  (cytosol)
   Genes: WP_006139331.1 or WP_006142532.1

20. Glycogen debranching enzyme (bglycogen -> glycogen), EC 2.4.1.18
   Branching glycogen → Glycogen  (cytosol)
   Genes: WP_006139727.1 or glgX

21. Glycogen phosphorylase
   Glycogen + Phosphate → D-Glucose 1-phosphate  (cytosol)
   Genes: WP_040894771.1

22. Glucose-1-phosphate adenylyltransferase, EC 2.7.7.27
   ATP + D-Glucose 1-phosphate + H+ → ADPglucose + Diphosphate  (cytosol)
   Genes: glgC or galU

23. Glycogen synthase (ADPGlc), EC 2.4.1.21
   ADPglucose → ADP + Glycogen + H+  (cytosol)

Genes: WP_040893954.1, OHB09_RS27960, eno, OHB09_RS30540, WP_006140178.1, fbaA, glpX, hisN, WP_006139921.1, WP_006137043.1, WP_006140097.1, gap, OHB09_RS20600, WP_040895822.1, WP_006139331.1, WP_006142532.1, WP_040894771.1, WP_006139727.1, glgX, glgC, galU, OHB09_RS25795, OHB09_RS08480, OHB09_RS03600, WP_040894092.1, WP_006139240.1, WP_006138201.1, WP_006143445.1, WP_006143448.1, WP_006137420.1, WP_006138917.1, OHB09_RS14880, WP_006139760.1, OHB09_RS07135, WP_006137230.1, WP_006142507.1, fabF, WP_006143447.1

Subsystem: Glycolysis / Gluconeogenesis